Glutathione biosynthesis in Sorangium cellulosum So ce56

Class: Sulfur metabolism. Proteins placed by automatic annotation (unreviewed entries).

Sub-pathway: glutathione from L-cysteine and L-glutamate
Step 2 of 2: glutathione synthase (EC 6.3.2.3). Genes: gshB (sce7568, A9F4S2)
  gamma-L-glutamyl-L-cysteine + glycine + ATP = glutathione + ADP + phosphate + H(+) [RHEA:13557]
